AGORA2 Streptococcus uberis 0140J: Starch and sucrose metabolism
Organism: Streptococcus uberis 0140J
18 reactions and 16 genes.

1. Amylomaltase (maltotriose) (AMALT1), EC 2.4.1.25
   Maltose + maltotriose → D-glucose + Maltotetraose  (cytosol)
   Genes: g.405.peg.16
   MetaNetX MNXR94163

2. beta-glucosidase (methyl-alpha-D-glucoside) (MADGBG), EC 3.2.1.21
   H2O + alpha-Methyl-D-glucoside ⇌ D-glucose + methanol  (cytosol)
   Genes: g.405.peg.1822 or g.405.peg.427 or g.405.peg.628 or g.405.peg.1310 or g.405.peg.729
   MetaNetX MNXR94312

3. beta-glucosidase (MBDGBG), EC 3.2.1.21
   H2O + beta-Methylglucoside ⇌ D-glucose + methanol  (cytosol)
   Genes: g.405.peg.729 or g.405.peg.1310 or g.405.peg.427 or g.405.peg.1822 or g.405.peg.628
   MetaNetX MNXR94313

4. Amylomaltase (maltotetraose) (AMALT2), EC 2.4.1.25
   Maltose + Maltotetraose → D-glucose + maltopentaose  (cytosol)
   Genes: g.405.peg.16
   MetaNetX MNXR94164

5. Amylomaltase (maltopentaose) (AMALT3), EC 2.4.1.25
   Maltose + maltopentaose → D-glucose + Maltohexaose  (cytosol)
   Genes: g.405.peg.16
   MetaNetX MNXR94165

6. Amylomaltase (maltohexaose) (AMALT4), EC 2.4.1.25
   Maltose + Maltohexaose → D-glucose + maltoheptaose  (cytosol)
   Genes: g.405.peg.16
   MetaNetX MNXR94166

7. Maltodextrin phosphorylase (maltoheptaose) (MLTP3), EC 2.4.1.1
   maltoheptaose + phosphate ⇌ D-Glucose 1-phosphate + Maltohexaose  (cytosol)
   Genes: g.405.peg.153
   MetaNetX MNXR39736

8. 3 phospho D glyceroyl phosphate alpha D glucose 1 phosphate 6 phosphotransferase (G16BPS)
   3-Phospho-D-glyceroyl phosphate + D-Glucose 1-phosphate ⇌ 3-Phospho-D-glycerate + Alpha-D-Glucose 1,6-bisphosphate  (cytosol)
   Genes: g.405.peg.1189
   MetaNetX MNXR33785

9. Maltodextrin phosphorylase (maltopentaose) (MLTP1), EC 2.4.1.1
   maltopentaose + phosphate ⇌ D-Glucose 1-phosphate + Maltotetraose  (cytosol)
   Genes: g.405.peg.153
   MetaNetX MNXR83380

10. Maltodextrin phosphorylase (maltohexaose) (MLTP2), EC 2.4.1.1
   Maltohexaose + phosphate ⇌ D-Glucose 1-phosphate + maltopentaose  (cytosol)
   Genes: g.405.peg.153
   MetaNetX MNXR39735

11. 1,4-beta-D-Glucan glucohydrolase (BGLA), EC 3.2.1.21
   cellobiose + H2O → 2 D-glucose  (cytosol)
   Genes: g.405.peg.1310 or g.405.peg.729 or g.405.peg.628 or g.405.peg.1822 or g.405.peg.427
   MetaNetX MNXR6106

12. beta-fructofuranosidase (FFSD), EC 3.2.1.26
   H2O + Sucrose 6-phosphate → D-Fructose + D-Glucose 6-phosphate  (cytosol)
   Genes: g.405.peg.331 or g.405.peg.435
   MetaNetX MNXR82862

13. glycogen synthase (ADPGlc) (GLCS1), EC 2.4.1.21
   ADP alpha-D-glucoside(2-) → ADP + Glycogen + H+  (cytosol)
   Genes: g.405.peg.1295
   MetaNetX MNXR80378

14. glycogen phosphorylase (GLCP)
   Glycogen + phosphate → D-Glucose 1-phosphate  (cytosol)
   Genes: g.405.peg.153 or g.405.peg.1388
   MetaNetX MNXR93939

15. maltose-6-phosphate hydrolase (MALT6PH), EC 3.2.1.122
   H2O + Maltose 6-phosphate → D-Glucose 6-phosphate + D-glucose  (cytosol)
   MetaNetX MNXR93691

16. maltose O-acetyltransferase (MALTATr), EC 2.3.1.79
   Acetyl-CoA + Maltose ⇌ Acetyl-maltose + CoA  (cytosol)
   Genes: g.405.peg.1381 or g.405.peg.58
   MetaNetX MNXR3392

17. trehalose-6-phosphate hydrolase (TRE6PH), EC 3.2.1.93
   H2O + alpha,alpha-Trehalose 6-phosphate → D-Glucose 6-phosphate + D-glucose  (cytosol)
   Genes: g.405.peg.764
   MetaNetX MNXR93690

18. Alpha, Alpha-Trehalase (TREH), EC 3.2.1.28
   H2O + Trehalose → 2 D-glucose  (cytosol)
   Genes: g.405.peg.310
   KEGG R06103; MetaNetX MNXR95163

Genes: g.405.peg.16, g.405.peg.1310, g.405.peg.729, g.405.peg.628, g.405.peg.1822, g.405.peg.427, g.405.peg.331, g.405.peg.435, g.405.peg.1189, g.405.peg.153, g.405.peg.1388, g.405.peg.1295, g.405.peg.1381, g.405.peg.58, g.405.peg.764, g.405.peg.310